Organism: Pseudonocardia hydrocarbonoxydans. Proteins placed by automatic annotation (unreviewed entries).

Other members. Genes: PHY01_08740 (A0A4Y3WK22)

Pathway: phytoene biosynthesis (carotenoid biosynthesis) in Pseudonocardia hydrocarbonoxydans.
